Organism: Lotus japonicus
Source: MapMan bin assignment (PLAZA 5.0)

Genes assigned to this bin (1):
- Lj3g0017702

MapMan bin: Cellular respiration > tricarboxylic acid cycle > mitochondrial NAD-dependent malate dehydrogenase
Identifier: 2.3.8
Parent bin: Cellular respiration > tricarboxylic acid cycle
